L-lysine biosynthesis via DAP pathway in Enterococcus pallens ATCC BAA-351

Class: Amino-acid biosynthesis. Proteins placed by automatic annotation (unreviewed entries).

Sub-pathway: (S)-tetrahydrodipicolinate from L-aspartate
Step 1 of 4: aspartate kinase (EC 2.7.2.4). Genes: UAU_05105 (R2PQ53)
  L-aspartate + ATP = 4-phospho-L-aspartate + ADP [RHEA:23776]
Step 2 of 4: aspartate-semialdehyde dehydrogenase (EC 1.2.1.11). Genes: asd (UAU_01843, R2SQ64)
  L-aspartate 4-semialdehyde + phosphate + NADP(+) = 4-phospho-L-aspartate + NADPH + H(+) [RHEA:24284]
Step 3 of 4: 4-hydroxy-tetrahydrodipicolinate synthase (EC 4.3.3.7). Genes: dapA (UAU_02732, R2SC38), dapA (UAU_00232, R2TBH7)
  L-aspartate 4-semialdehyde + pyruvate = (2S,4S)-4-hydroxy-2,3,4,5-tetrahydrodipicolinate + H2O + H(+) [RHEA:34171]
Step 4 of 4: 4-hydroxy-tetrahydrodipicolinate reductase (EC 1.17.1.8). Genes: dapB (UAU_02733, R2SJP5), dapB (UAU_00509, R2SYJ4)
  (S)-2,3,4,5-tetrahydrodipicolinate + NADP(+) + H2O = (2S,4S)-4-hydroxy-2,3,4,5-tetrahydrodipicolinate + NADPH + H(+) [RHEA:35331]
  (S)-2,3,4,5-tetrahydrodipicolinate + NAD(+) + H2O = (2S,4S)-4-hydroxy-2,3,4,5-tetrahydrodipicolinate + NADH + H(+) [RHEA:35323]

Sub-pathway: DL-2,6-diaminopimelate from (S)-tetrahydrodipicolinate
Step 1 of 1: diaminopimelate dehydrogenase (EC 1.4.1.16). Genes: UAU_00139 (R2SXI0)
  meso-2,6-diaminopimelate + NADP(+) + H2O = (S)-2-amino-6-oxoheptanedioate + NH4(+) + NADPH + H(+) [RHEA:13561]

Sub-pathway: LL-2,6-diaminopimelate from (S)-tetrahydrodipicolinate (acetylase route)
Step 1 of 3: tetrahydrodipicolinate N-acetyltransferase (EC 2.3.1.89). Genes: dapH (UAU_02734, R2Q9H4)
  (S)-2,3,4,5-tetrahydrodipicolinate + acetyl-CoA + H2O = L-2-acetamido-6-oxoheptanedioate + CoA [RHEA:13085]

Sub-pathway: LL-2,6-diaminopimelate from (S)-tetrahydrodipicolinate (succinylase route)
Step 3 of 3: succinyl-diaminopimelate desuccinylase (EC 3.5.1.18). Genes: UAU_03552 (R2Q6Y0)
  N-succinyl-(2S,6S)-2,6-diaminopimelate + H2O = (2S,6S)-2,6-diaminopimelate + succinate [RHEA:22608]

Sub-pathway: DL-2,6-diaminopimelate from LL-2,6-diaminopimelate
Step 1 of 1: diaminopimelate epimerase (EC 5.1.1.7). Genes: dapF (UAU_02725, R2QCX3)
  (2S,6S)-2,6-diaminopimelate = meso-2,6-diaminopimelate [RHEA:15393]

Sub-pathway: L-lysine from DL-2,6-diaminopimelate
Step 1 of 1: diaminopimelate decarboxylase (EC 4.1.1.20). Genes: lysA (UAU_02726, R2SYK5)
  meso-2,6-diaminopimelate + H(+) = L-lysine + CO2 [RHEA:15101]
